Clusters of the STRING functional association network
Organism: Gossypium raimondii

Mixed, incl. Mitochondrial termination factor repeats: A0A0D2QRE5, A0A0D2R002, A0A0D2S0G1, A0A0D2S3U2, A0A0D2UCN2
Mixed, incl. Short transmembrane mitochondrial protein 1, and MIS12/MIND type complex: A0A0D2M3W5, A0A0D2NZS5, A0A0D2RKK6, A0A0D2RNJ0, A0A0D2S4F7, A0A0D2S9W4, A0A0D2SHB5, A0A0D2T2S6, A0A0D2TBG8, A0A0D2THI1, A0A0D2U7D0, A0A0D2U7H8
Mixed, incl. Short transmembrane mitochondrial protein 1, and Calponin homology domain: A0A0D2M3W5, A0A0D2RNJ0, A0A0D2S4F7, A0A0D2THI1, A0A0D2U7D0, A0A0D2U7H8
Mixed, incl. Rx, N-terminal, and Plant specific eukaryotic initiation factor 4B: A0A0D2N908, A0A0D2NDD9, A0A0D2NI91, A0A0D2PC31, A0A0D2PF07, A0A0D2PK00, A0A0D2Q9X9, A0A0D2QFF3, A0A0D2QRJ8, A0A0D2QXI9, A0A0D2R0B8, A0A0D2R510, A0A0D2RW39, A0A0D2S4X2, A0A0D2SFL9, A0A0D2SLK3, A0A0D2SMH5, A0A0D2SNE2, A0A0D2SQD8, A0A0D2TH29, A0A0D2TSA9, A0A0D2TSE5, A0A0D2U182, A0A0D2U747, A0A0D2V756
Mostly uncharacterized, incl. Plant specific eukaryotic initiation factor 4B, and Protein of unknown function (DUF679): A0A0D2N908, A0A0D2PC31, A0A0D2PF07, A0A0D2PK00, A0A0D2QXI9, A0A0D2R510, A0A0D2S4X2, A0A0D2SFL9, A0A0D2SLK3, A0A0D2TH29, A0A0D2TSA9, A0A0D2TSE5, A0A0D2U747
Protein of unknown function (DUF679), and Disease resistance protein, plants: A0A0D2N908, A0A0D2PC31, A0A0D2R510, A0A0D2S4X2, A0A0D2TH29, A0A0D2TSE5
Mixed, incl. Rx, N-terminal, and Auxin responsive protein: A0A0D2NDD9, A0A0D2NI91, A0A0D2Q9X9, A0A0D2QFF3, A0A0D2QRJ8, A0A0D2R0B8, A0A0D2SNE2, A0A0D2SQD8, A0A0D2U182, A0A0D2V756
Mixed, incl. Trichome birefringence-like family, and Vesicle fusion: A0A0D2Q9X9, A0A0D2QFF3, A0A0D2QRJ8, A0A0D2SNE2, A0A0D2V756
Mixed, incl. Protein of unknown function DUF674, and Pollen allergen Ole e 1 family: A0A0D2M1T5, A0A0D2M7C9, A0A0D2P2Z2, A0A0D2PSH2, A0A0D2PYY3, A0A0D2QL76, A0A0D2QXA8, A0A0D2R521, A0A0D2RGM6, A0A0D2RJE4, A0A0D2RKT5, A0A0D2RSM8, A0A0D2RSN3, A0A0D2RSN8, A0A0D2RSP3, A0A0D2RT46, A0A0D2RW59, A0A0D2S742, A0A0D2SQ39, A0A0D2T180, A0A0D2T412, A0A0D2TDB6, A0A0D2TDC3, A0A0D2TDC7, A0A0D2TQE2, A0A0D2TWJ4, A0A0D2TY40, A0A0D2U012, A0A0D2UXR9, A0A0D2UXS3, A0A0D2UXS7, A0A0D2UXS8, A0A0D2UXT2, A0A0D2UXT5, A0A0D2UZ49, A0A0D2V6F0, A0A0D2VJP8, B456_N027200, A0A0D2VPH0, A0A0D2VRD4, A0A0D2VRH0, A0A0D2VRH4, A0A0D2VRH8, A0A0D2W8G3
Protein of unknown function DUF674, and Pollen allergen Ole e 1 family: A0A0D2M7C9, A0A0D2P2Z2, A0A0D2PSH2, A0A0D2QL76, A0A0D2QXA8, A0A0D2R521, A0A0D2RJE4, A0A0D2RKT5, A0A0D2RSM8, A0A0D2RSN3, A0A0D2RSN8, A0A0D2RSP3, A0A0D2RW59, A0A0D2S742, A0A0D2SQ39, A0A0D2T412, A0A0D2TDB6, A0A0D2TDC3, A0A0D2TDC7, A0A0D2TWJ4, A0A0D2TY40, A0A0D2U012, A0A0D2UXR9, A0A0D2UXS3, A0A0D2UXS7, A0A0D2UXS8, A0A0D2UXT5, A0A0D2UZ49, A0A0D2VJP8, B456_N027200, A0A0D2VPH0, A0A0D2VRD4, A0A0D2VRH0, A0A0D2VRH4, A0A0D2VRH8
Pollen allergen Ole e 1 family, and Protein of unknown function DUF674: A0A0D2M7C9, A0A0D2R521, A0A0D2RSM8, A0A0D2SQ39, A0A0D2TDC3, A0A0D2TWJ4, A0A0D2TY40, A0A0D2U012, A0A0D2UXS3, A0A0D2UXS8, A0A0D2UZ49, A0A0D2VJP8, A0A0D2VPH0, A0A0D2VRD4, A0A0D2VRH4
Pollen allergen Ole e 1 family, and A20-like zinc finger: A0A0D2SQ39, A0A0D2TWJ4, A0A0D2UZ49, A0A0D2VJP8, A0A0D2VRH4
Pollen allergen Ole e 1 family, and Protein of unknown function DUF674: A0A0D2M7C9, A0A0D2TDC3, A0A0D2TY40, A0A0D2UXS3, A0A0D2UXS8, A0A0D2VRD4
Small MutS-related domain, and NusG-like, N-terminal: A0A0D2MYL7, A0A0D2QA82, A0A0D2RLE2, A0A0D2S136, A0A0D2UIS0
Protein of unknown function DUF674, and Protein-bilin linkage: A0A0D2P2Z2, A0A0D2QL76, A0A0D2QXA8, A0A0D2RJE4, A0A0D2RKT5, A0A0D2RSN3, A0A0D2RSN8, A0A0D2S742, A0A0D2T412, A0A0D2TDC7, A0A0D2UXS7, A0A0D2UXT5, B456_N027200, A0A0D2VRH0, A0A0D2VRH8
Mixed, incl. Protein-bilin linkage, and APO RNA-binding: A0A0D2P2Z2, A0A0D2QL76, A0A0D2QXA8, A0A0D2RJE4, A0A0D2RKT5, A0A0D2S742, A0A0D2T412, A0A0D2UXT5, B456_N027200, A0A0D2VRH0
Mixed, incl. Protein-bilin linkage, and Carbohydrate-binding X8 domain-containing protein, plant: A0A0D2QL76, A0A0D2QXA8, A0A0D2RKT5, A0A0D2S742, A0A0D2T412
Mixed, incl. Plant EC metallothionein-like protein, family 15, and High mobility group protein HMGA: A0A0D2PYY3, A0A0D2RGM6, A0A0D2RT46, A0A0D2TQE2, A0A0D2V6F0, A0A0D2W8G3
Mostly uncharacterized, incl. Protein LITTLE ZIPPER, and Late embryogenesis abundant protein: A0A0D2LU79, A0A0D2LZQ5, A0A0D2MRN2, A0A0D2N350, A0A0D2N7L8, A0A0D2NJY5, A0A0D2NN55, A0A0D2NPQ7, A0A0D2NSS1, A0A0D2NU99, A0A0D2P962, A0A0D2PIZ3, A0A0D2PRX8, A0A0D2PX64, A0A0D2Q996, A0A0D2QAN8, A0A0D2QB97, A0A0D2QIK3, A0A0D2QKX5, A0A0D2QLC3, A0A0D2QSA7, A0A0D2QT67, A0A0D2QUK7, A0A0D2QXD0, A0A0D2R4Z5, A0A0D2RW04, A0A0D2RY92, A0A0D2S4J0, A0A0D2S505, A0A0D2S5L0, A0A0D2S874, A0A0D2SA08, A0A0D2SFQ1, A0A0D2SJ87, A0A0D2SLY2, A0A0D2SRW0, A0A0D2STY4, A0A0D2TBR2, A0A0D2TDB0, A0A0D2TEG2, A0A0D2TZL4, A0A0D2U0I1, A0A0D2U2C1, A0A0D2U734, A0A0D2U9X4, A0A0D2UB84, A0A0D2UK77, A0A0D2UM99, A0A0D2UMP7, A0A0D2UVR3, A0A0D2UYS9, A0A0D2V712, A0A0D2VEJ9, A0A0D2VJ84, A0A0D2VJD8, B456_N012900, A0A0D2VUC7, A0A0D2VZ31
Mostly uncharacterized, incl. Protein LITTLE ZIPPER, and Late embryogenesis abundant protein: A0A0D2LU79, A0A0D2LZQ5, A0A0D2MRN2, A0A0D2N350, A0A0D2N7L8, A0A0D2NN55, A0A0D2NPQ7, A0A0D2NSS1, A0A0D2NU99, A0A0D2P962, A0A0D2PIZ3, A0A0D2PRX8, A0A0D2PX64, A0A0D2Q996, A0A0D2QAN8, A0A0D2QB97, A0A0D2QIK3, A0A0D2QKX5, A0A0D2QLC3, A0A0D2QSA7, A0A0D2QT67, A0A0D2R4Z5, A0A0D2RW04, A0A0D2RY92, A0A0D2S4J0, A0A0D2S505, A0A0D2S5L0, A0A0D2SA08, A0A0D2SFQ1, A0A0D2SJ87, A0A0D2SLY2, A0A0D2SRW0, A0A0D2TDB0, A0A0D2TEG2, A0A0D2TZL4, A0A0D2U0I1, A0A0D2U2C1, A0A0D2U734, A0A0D2U9X4, A0A0D2UB84, A0A0D2UK77, A0A0D2UM99, A0A0D2UMP7, A0A0D2UVR3, A0A0D2UYS9, A0A0D2V712, A0A0D2VEJ9, A0A0D2VJ84, A0A0D2VJD8, B456_N012900, A0A0D2VUC7, A0A0D2VZ31
Mostly uncharacterized, incl. Protein LITTLE ZIPPER, and Late embryogenesis abundant protein: A0A0D2LU79, A0A0D2LZQ5, A0A0D2MRN2, A0A0D2N350, A0A0D2N7L8, A0A0D2NN55, A0A0D2NPQ7, A0A0D2NSS1, A0A0D2NU99, A0A0D2P962, A0A0D2PIZ3, A0A0D2PRX8, A0A0D2PX64, A0A0D2Q996, A0A0D2QAN8, A0A0D2QB97, A0A0D2QKX5, A0A0D2QLC3, A0A0D2QSA7, A0A0D2QT67, A0A0D2R4Z5, A0A0D2RW04, A0A0D2RY92, A0A0D2S4J0, A0A0D2S505, A0A0D2S5L0, A0A0D2SFQ1, A0A0D2SJ87, A0A0D2SLY2, A0A0D2SRW0, A0A0D2TDB0, A0A0D2TEG2, A0A0D2TZL4, A0A0D2U0I1, A0A0D2U734, A0A0D2UB84, A0A0D2UK77, A0A0D2UM99, A0A0D2UMP7, A0A0D2UVR3, A0A0D2UYS9, A0A0D2V712, A0A0D2VJ84, A0A0D2VJD8, B456_N012900, A0A0D2VUC7, A0A0D2VZ31
Mostly uncharacterized, incl. Protein LITTLE ZIPPER, and Embryo-specific ATS3: A0A0D2LU79, A0A0D2LZQ5, A0A0D2MRN2, A0A0D2N350, A0A0D2N7L8, A0A0D2NN55, A0A0D2NPQ7, A0A0D2NSS1, A0A0D2P962, A0A0D2PX64, A0A0D2QAN8, A0A0D2QB97, A0A0D2QKX5, A0A0D2QT67, A0A0D2R4Z5, A0A0D2RY92, A0A0D2S505, A0A0D2S5L0, A0A0D2SFQ1, A0A0D2SJ87, A0A0D2SLY2, A0A0D2SRW0, A0A0D2TDB0, A0A0D2TEG2, A0A0D2TZL4, A0A0D2U0I1, A0A0D2U734, A0A0D2UK77, A0A0D2UVR3, A0A0D2UYS9, A0A0D2V712, A0A0D2VJ84, A0A0D2VJD8, B456_N012900, A0A0D2VUC7, A0A0D2VZ31
Mostly uncharacterized, incl. Protein LITTLE ZIPPER, and Embryo-specific ATS3: A0A0D2LZQ5, A0A0D2MRN2, A0A0D2N350, A0A0D2N7L8, A0A0D2NPQ7, A0A0D2NSS1, A0A0D2P962, A0A0D2QAN8, A0A0D2QB97, A0A0D2QKX5, A0A0D2QT67, A0A0D2R4Z5, A0A0D2RY92, A0A0D2S505, A0A0D2S5L0, A0A0D2SJ87, A0A0D2SLY2, A0A0D2SRW0, A0A0D2TDB0, A0A0D2TEG2, A0A0D2TZL4, A0A0D2U0I1, A0A0D2UK77, A0A0D2UVR3, A0A0D2UYS9, A0A0D2V712, A0A0D2VJ84, A0A0D2VJD8, B456_N012900, A0A0D2VUC7, A0A0D2VZ31
Mixed, incl. Protein LITTLE ZIPPER, and Embryo-specific ATS3: A0A0D2LZQ5, A0A0D2MRN2, A0A0D2N350, A0A0D2N7L8, A0A0D2NPQ7, A0A0D2P962, A0A0D2QAN8, A0A0D2QB97, A0A0D2QKX5, A0A0D2QT67, A0A0D2R4Z5, A0A0D2S5L0, A0A0D2SJ87, A0A0D2SLY2, A0A0D2SRW0, A0A0D2TEG2, A0A0D2TZL4, A0A0D2U0I1, A0A0D2UK77, A0A0D2UVR3, A0A0D2UYS9, A0A0D2VJD8, B456_N012900, A0A0D2VUC7, A0A0D2VZ31
Mixed, incl. Protein LITTLE ZIPPER, and Late embryogenesis abundant protein: A0A0D2MRN2, A0A0D2N7L8, A0A0D2NPQ7, A0A0D2P962, A0A0D2QB97, A0A0D2S5L0, A0A0D2TEG2, A0A0D2U0I1, A0A0D2UVR3, A0A0D2VJD8
Mixed, incl. Protein LITTLE ZIPPER, and 1-aminocyclopropane-1-carboxylate oxidase activity: A0A0D2N7L8, A0A0D2NPQ7, A0A0D2P962, A0A0D2QB97, A0A0D2VJD8
Serine/threonine-protein kinase-like protein CCR3/CCR4, and Protein OBERON: A0A0D2MHV3, A0A0D2PDG4, A0A0D2SFT7, A0A0D2TTL9, A0A0D2TVU6
Mixed, incl. Protein LITTLE ZIPPER, and Embryo-specific ATS3: A0A0D2LZQ5, A0A0D2QAN8, A0A0D2QKX5, A0A0D2R4Z5, A0A0D2SLY2, A0A0D2SRW0, A0A0D2TZL4, A0A0D2UK77, B456_N012900, A0A0D2VUC7, A0A0D2VZ31
Mixed, incl. Protein LITTLE ZIPPER, and SOB-five-Like (SOFL) family: A0A0D2LZQ5, A0A0D2QKX5, A0A0D2SRW0, A0A0D2TZL4, B456_N012900, A0A0D2VUC7
Mixed, incl. Rx, N-terminal: A0A0D2NSS1, A0A0D2RY92, A0A0D2TDB0, A0A0D2V712, A0A0D2VJ84
Mixed, incl. WIYLD domain, and U1-like zinc finger: A0A0D2LU79, A0A0D2NN55, A0A0D2PX64, A0A0D2SFQ1, A0A0D2U734
Mixed, incl. Late embryogenesis abundant protein, and Lipoxygenase pathway: A0A0D2NU99, A0A0D2PIZ3, A0A0D2PRX8, A0A0D2Q996, A0A0D2QLC3, A0A0D2QSA7, A0A0D2RW04, A0A0D2S4J0, A0A0D2UB84, A0A0D2UM99, A0A0D2UMP7
Mixed, incl. Lipoxygenase pathway, and Late embryogenesis abundant protein: A0A0D2NU99, A0A0D2PIZ3, A0A0D2Q996, A0A0D2QSA7, A0A0D2UM99, A0A0D2UMP7
Mixed, incl. Negative regulation of DNA-templated transcription, initiation, and Embryo-specific ATS3: A0A0D2PRX8, A0A0D2QLC3, A0A0D2RW04, A0A0D2S4J0, A0A0D2UB84
Mixed, incl. VASCULAR-RELATED UNKNOWN PROTEIN, and Protein LITTLE ZIPPER: A0A0D2QIK3, A0A0D2SA08, A0A0D2U2C1, A0A0D2U9X4, A0A0D2VEJ9
Mostly uncharacterized, incl. Stomagen, and SAM domain (Sterile alpha motif): A0A0D2MZX1, A0A0D2N862, A0A0D2N921, A0A0D2NBI3, A0A0D2PPD8, A0A0D2PTR4, A0A0D2PVL2, A0A0D2PZG7, A0A0D2R493, A0A0D2R527, A0A0D2S261, A0A0D2S850, A0A0D2S883, A0A0D2SBA3, A0A0D2SEN7, A0A0D2SKZ2, A0A0D2SZ79, A0A0D2T8J9, A0A0D2TUJ9, A0A0D2TVP4, A0A0D2TXI4, A0A0D2U216, A0A0D2U7W7, B456_N011500, A0A0D2UD91, A0A0D2UG12, A0A0D2UVV5, A0A0D2UYR6, A0A0D2V906
Mostly uncharacterized, incl. Stomagen, and SAM domain (Sterile alpha motif): A0A0D2MZX1, A0A0D2N862, A0A0D2N921, A0A0D2NBI3, A0A0D2PPD8, A0A0D2PTR4, A0A0D2PVL2, A0A0D2PZG7, A0A0D2R527, A0A0D2S261, A0A0D2S850, A0A0D2S883, A0A0D2SEN7, A0A0D2SKZ2, A0A0D2SZ79, A0A0D2T8J9, A0A0D2TUJ9, A0A0D2TVP4, A0A0D2TXI4, A0A0D2U216, A0A0D2U7W7, A0A0D2UYR6
Mixed, incl. Stomagen, and Protein of unknown function (DUF1218): A0A0D2MZX1, A0A0D2N862, A0A0D2N921, A0A0D2NBI3, A0A0D2PPD8, A0A0D2PTR4, A0A0D2PVL2, A0A0D2PZG7, A0A0D2R527, A0A0D2S850, A0A0D2S883, A0A0D2SKZ2, A0A0D2TUJ9, A0A0D2U216, A0A0D2UYR6
Mixed, incl. Stomagen, and SAM domain (Sterile alpha motif): A0A0D2N862, A0A0D2N921, A0A0D2PPD8, A0A0D2PTR4, A0A0D2SKZ2, A0A0D2TUJ9
Mixed, incl. Oligosaccharyltransferase complex, and Post-translational protein targeting to membrane, translocation: A0A0D2M2G3, A0A0D2M9K1, A0A0D2NNN8, A0A0D2NZW8, A0A0D2PBF9, A0A0D2PHJ6, A0A0D2PN90, A0A0D2PTN9, A0A0D2Q4Y1, A0A0D2QML4, A0A0D2QPW2, A0A0D2QRY4, A0A0D2QWI5, A0A0D2QXN7, A0A0D2R3T5, A0A0D2R922, A0A0D2RJC9, A0A0D2RLA8, A0A0D2RPX6, A0A0D2RQR9, A0A0D2RR20, A0A0D2RUR6, A0A0D2RVK0, A0A0D2RZS2, A0A0D2S262, A0A0D2S4W3, A0A0D2S638, A0A0D2SDC3, A0A0D2T664, A0A0D2TL23, A0A0D2TTN0, A0A0D2TV36, A0A0D2TZR2, A0A0D2U752, A0A0D2U7Q7, A0A0D2UFG6, A0A0D2UGI5, A0A0D2UPV1, A0A0D2UPY1, A0A0D2UVC8, A0A0D2VJ36, A0A0D2VJ59, A0A0D2VR29, A0A0D2VTY5, A0A0D2VZH6, A0A0D2VZR9, A0A0D2W336
